Organism: Colobus angolensis palliatus. Proteins placed by automatic annotation (unreviewed entries).

Member: gamma-glutamyltransferase (EC 2.3.2.2); glutathione gamma-glutamate hydrolase (EC 3.4.19.13). Genes: ENSCANG00000035873.1 (A0A2K5J7N1)
  an N-terminal (5-L-glutamyl)-[peptide] + an alpha-amino acid = 5-L-glutamyl amino acid + an N-terminal L-alpha-aminoacyl-[peptide] [RHEA:23904]
  an S-substituted glutathione + H2O = an S-substituted L-cysteinylglycine + L-glutamate [RHEA:59468]
  glutathione + H2O = L-cysteinylglycine + L-glutamate [RHEA:28807]

Pathway: glutathione metabolism (sulfur metabolism) in Colobus angolensis palliatus.
